Tricarboxylic acid cycle in Paracoccus denitrificans PD1222

Class: Carbohydrate metabolism. Proteins placed by automatic annotation (unreviewed entries).

Sub-pathway: isocitrate from oxaloacetate
Step 1 of 2: citrate synthase (unknown stereospecificity) (EC 2.3.3.16); citrate (Si)-synthase (EC 2.3.3.1). Genes: Pden_3716 (A1B8D9)
  oxaloacetate + acetyl-CoA + H2O = citrate + CoA + H(+) [RHEA:16845]
Step 1 of 2: citrate synthase (unknown stereospecificity) (EC 2.3.3.16); citrate (Si)-synthase (EC 2.3.3.1); 2-methylcitrate synthase (EC 2.3.3.5). Genes: Pden_1347 (A1B1Q7)
  oxaloacetate + acetyl-CoA + H2O = citrate + CoA + H(+) [RHEA:16845]
  propanoyl-CoA + oxaloacetate + H2O = (2S,3S)-2-methylcitrate + CoA + H(+) [RHEA:23780]
Step 2 of 2: aconitate hydratase (EC 4.2.1.3). Genes: Pden_3071 (A1B6K8)
  citrate = D-threo-isocitrate [RHEA:10336]
Step 2 of 2: aconitate hydratase (EC 4.2.1.3); 2-methylisocitrate dehydratase (EC 4.2.1.99). Genes: Pden_4301 (A1BA21)
  citrate = D-threo-isocitrate [RHEA:10336]
  (2S,3R)-3-hydroxybutane-1,2,3-tricarboxylate = 2-methyl-cis-aconitate + H2O [RHEA:17941]

Sub-pathway: succinate from succinyl-CoA (ligase route)
Step 1 of 1: succinate--CoA ligase (ADP-forming) (EC 6.2.1.5); succinate--CoA ligase (GDP-forming) (EC 6.2.1.4). Genes: sucD (Pden_0558, A1AZH6)
  succinate + ATP + CoA = succinyl-CoA + ADP + phosphate [RHEA:17661]
  GTP + succinate + CoA = succinyl-CoA + GDP + phosphate [RHEA:22120]

Sub-pathway: fumarate from succinate (eukaryal route)
Step 1 of 1: succinate dehydrogenase (EC 1.3.5.1). Genes: Pden_0569 (A1AZI7), Pden_0572 (A1AZJ0)
  a quinone + succinate = fumarate + a quinol [RHEA:40523]

Sub-pathway: (S)-malate from fumarate
Step 1 of 1: fumarate hydratase (EC 4.2.1.2). Genes: fumC (Pden_1908, A1B3A9)
  (S)-malate = fumarate + H2O [RHEA:12460]

Not placed at a step:
Other members. Genes: Pden_0568 (A1AZI6), Pden_3020 (A1B6F9)
